# Cyanoamino acid metabolism - Siminovitchia fortis
KEGG pathway sfor00460
Organism: Siminovitchia fortis (Prokaryotes > Bacteria > Bacilli > Siminovitchia)
Derived from the reference map by orthology, which does not show that the pathway is active here.
Class: Metabolism > Metabolism of other amino acids

Reactions
* Formamide => Ammonia. Formamide + H2O <=> Formate + Ammonia (R00524, EC 3.5.1.49). Catalysed by formamidase: QNH23_13795.
* alpha-Aminopropiononitrile => Alanine. alpha-Aminopropiononitrile + 2 H2O <=> Alanine + Ammonia (R03542, EC 3.5.5.1). Catalysed by nitrilase: QNH23_01300.
* gamma-Amino-gamma-cyanobutanoate => Glutamate. gamma-Amino-gamma-cyanobutanoate + 2 H2O <=> Glutamate + Ammonia (R01887, EC 3.5.5.1). Catalysed by nitrilase: QNH23_01300.
* L-Asparagine => L-Aspartate. L-Asparagine + H2O <=> L-Aspartate + Ammonia (R00485, EC 3.5.1.1). Catalysed by L-asparaginase: QNH23_05685.
* 3-Cyano-L-alanine => gamma-Glutamyl-beta-cyanoalanine. 3-Cyano-L-alanine + L-Glutamate <=> gamma-Glutamyl-beta-cyanoalanine + H2O (R03970, EC 2.3.2.2). Catalysed by gamma-glutamyltranspeptidase / glutathione hydrolase: QNH23_17190.
* 3-Aminopropiononitrile => gamma-Glutamyl-beta-aminopropiononitrile. 3-Aminopropiononitrile + L-Glutamate <=> gamma-Glutamyl-beta-aminopropiononitrile + H2O (R03971, EC 2.3.2.2). Catalysed by gamma-glutamyltranspeptidase / glutathione hydrolase: QNH23_17190.
* Glycine <=> L-Serine. 5,10-Methylenetetrahydrofolate + Glycine + H2O <=> Tetrahydrofolate + L-Serine (R00945, EC 2.1.2.1). Catalysed by glycine hydroxymethyltransferase: glyA (QNH23_02030), glyA (QNH23_17850).
